DTDP-L-rhamnose biosynthesis in Streptomyces inhibens

Class: Carbohydrate biosynthesis. Proteins placed by automatic annotation (unreviewed entries).

Member: dTDP-4-dehydrorhamnose 3,5-epimerase (EC 5.1.3.13). Genes: rfbC (DY245_31980, A0A371PVJ2)
  dTDP-4-dehydro-6-deoxy-alpha-D-glucose = dTDP-4-dehydro-beta-L-rhamnose [RHEA:16969]
